Isoleucine, leucine, valine biosynthesis in Cenarchaeum symbiosum A

Genome GCA_000200715.1 (Nitrososphaerota); 10 of 11 orthologous groups present.

- IlvA, Threonine deaminase (COG1171; EC 4.3.1.19): CENSYa_0843 (ABK77476.1, 388 aa)
- IlvB, Acetolactate synthase large subunit (COG0028; EC 2.2.1.6): CENSYa_0615 (ABK77248.1, 551 aa)
- IlvH, Acetolactate synthase small subunit (COG0440; EC 2.2.1.6): CENSYa_0614 (ABK77247.1, 162 aa)
- IlvC, Ketol-acid reductoisomerase (COG0059; EC 1.1.1.86): CENSYa_1385 (ABK78008.1, 332 aa)
- IlvD, Dihydroxyacid dehydratase (COG0129; EC 4.2.1.9): CENSYa_1285 (ABK77908.1, 538 aa)
- LeuA, Isopropylmalate synthase (COG0119; EC 2.3.3.13): CENSYa_0613 (ABK77246.1, 505 aa), CENSYa_1207 (ABK77831.1, 398 aa)
- LeuC, 3-isopropylmalate dehydratase large subunit (COG0065; EC 4.2.1.33): CENSYa_1484 (ABK78106.1, 429 aa), CENSYa_1486 (ABK78108.1, 472 aa)
- LeuD, 3-isopropylmalate dehydratase small subunit (COG0066; EC 4.2.1.33): CENSYa_1485 (ABK78107.1, 161 aa), CENSYa_1487 (ABK78109.1, 174 aa)
- IlvE, Branched-chain amino acid aminotransferase (COG0115; EC 2.6.1.42): CENSYa_1375 (ABK77998.1, 311 aa), CENSYa_1717 (ABK78329.1, 305 aa)
- AspB, Alanine aminotransferase (COG0436; EC 2.6.1.2): CENSYa_0213 (ABK76856.1, 449 aa), CENSYa_1974 (ABK78579.1, 383 aa)
Not found in this genome: TyrB (COG1448)
